Calvin cycle in Pseudothioclava arenosa

Class: Carbohydrate biosynthesis. Proteins placed by automatic annotation (unreviewed entries).

Member: fructose-bisphosphate aldolase (EC 4.1.2.13). Genes: CLN94_07130 (A0A2A4CRT2)
  beta-D-fructose 1,6-bisphosphate = D-glyceraldehyde 3-phosphate + dihydroxyacetone phosphate [RHEA:14729]
